Clusters of the STRING functional association network
Organism: Eubacterium ramulus

Pantothenate metabolic process, and Pyrroline-5-carboxylate reductase, catalytic, N-terminal: coaBC, panD, panC, panB, CUM74873.1, coaX
Mixed, incl. rRNA processing, and Guanylate kinase-like domain: rsmE, prmA, CUM77321.1, fmt, CUM89503.1, rsmB, rlmN, stp, prkC_1, rsgA, thiN, mepA_11, yicC, CUM97124.1, gmk_2, rimO, pgsA, rsmD, coaD, CUM97287.1
Mixed, incl. rRNA processing, and Formyl transferase: rsmE, prmA, CUM77321.1, fmt, CUM89503.1, rsmB, rlmN, stp, prkC_1, rsgA, thiN
rRNA methyltransferase activity, and Formyl transferase: fmt, rsmB, rlmN, stp, prkC_1
Mixed, incl. Cytidyltransferase-like domain, and Phosphatidylglycerol metabolic process: rimO, pgsA, rsmD, coaD, CUM97287.1
Mixed, incl. Alditol metabolic process, and DNA mismatch repair MutS family: recG, CUM74962.1, CUM74974.1, CUM89645.1, trpS2, CUM89679.1, mutS_1, CUM89715.1, CUM89733.1, paaI, mutS2_1, CUN09040.1
Mixed, incl. DNA mismatch repair MutS family, and Heparin binding: CUM89645.1, trpS2, CUM89679.1, mutS_1, CUM89715.1, mutS2_1
Alditol metabolic process, and Alkaline shock protein Asp23: recG, CUM74962.1, CUM74974.1, CUM89733.1, paaI, CUN09040.1
tRNA threonylcarbamoyladenosine modification, and N-terminal protein amino acid acetylation: gcp, rnz_1, CUN07327.1, ypeA_1, ydiC, ydiB
Branched-chain amino acid metabolic process, and Sulfur amino acid metabolic process: asd2, ilvA, thrC, DmdB, dmdA_1, ilvC, ilvH_1, yngG, ilvG, ilvD, leuB, dmpG, ahcY, patB, cysK1, mdeA_1, cysE, aspC_2, lysC, hom, ilvB, ilvH_2, ilvE, mmuM, metH_1, metH_2, mdeA_2, leuA_2, metA, pepD
Sulfur amino acid metabolic process, and ACT domain: asd2, thrC, ahcY, cysK1, mdeA_1, cysE, lysC, hom, mmuM, metH_1, metH_2, mdeA_2, metA
Homocysteine-binding domain, and Transsulfuration: ahcY, mmuM, metH_1, metH_2, mdeA_2
Valine, leucine and isoleucine biosynthesis: ilvA, DmdB, dmdA_1, ilvC, ilvH_1, ilvG, ilvD, leuB, ilvB, ilvH_2, ilvE, leuA_2
C5-Branched dibasic acid metabolism: DmdB, dmdA_1, ilvC, ilvH_1, ilvG, leuB
Structural constituent of ribosome: rpsO, CUM76028.1, rpsB, rpsD, rpsM, infA, CUN01219.1, map, secY, rplO, rpmD, rpsE, rplR, rplF, rpsH, rplE, rplX, rplN, rpsQ, rpmC, rplP, rpsC, rplV, rpsS, rplB, rplW, rplD, rplC, rpsJ, rplJ, rpsL, rpsG, fusA_2, gltX, rplM
Phenylalanine, tyrosine and tryptophan biosynthesis, and Histidine biosynthesis: aroK, aroD, aroE, aroF, aroC, trpD2, trpA, trpB, trpF, trpC, trpG, trpE, aroL, CUM85260.1, hisH1, hisF_1, pheA_1, tyrC, hisZ, hisG, hisD, hisB, hisE, hisF_2, CUN07576.1, pheA_2, aroA, hisC, aroB
Aromatic amino acid biosynthesis: aroK, aroD, aroE, aroF, aroC, trpD2, trpA, trpB, trpF, trpC, trpG, trpE, aroL, pheA_2, aroA, aroB
Chorismate metabolic process: aroK, aroE, aroC, aroA, aroB
Tryptophan biosynthesis: trpD2, trpA, trpB, trpF, trpC, trpG, trpE
